Pyruvate metabolism - Vibrio sabulosilitoris MAO6
KEGG pathway vsb00620
Organism: Vibrio sabulosilitoris MAO6
Derived from the reference map by orthology, which does not show that the pathway is active here.
Only part of this genome's gene assignments is listed here.
Class: Metabolism > Carbohydrate metabolism

Pyruvate oxidation, pyruvate => acetyl-CoA (module M00307, complete in this genome):
(1) Pyruvate + Thiamin diphosphate => 2-(alpha-Hydroxyethyl)thiamine diphosphate. Pyruvate + Thiamin diphosphate <=> 2-(alpha-Hydroxyethyl)thiamine diphosphate + CO2 (R00014, EC 1.2.4.1). Catalysed by pyruvate dehydrogenase E1 component: aceE (MAO6_08570).
(2) 2-(alpha-Hydroxyethyl)thiamine diphosphate + Enzyme N6-(lipoyl)lysine <=> [Dihydrolipoyllysine-residue acetyltransferase] S-acetyldihydrolipoyllysine + Thiamin diphosphate (R03270, EC 1.2.4.1). Catalysed by pyruvate dehydrogenase E1 component: aceE.
(3) [Dihydrolipoyllysine-residue acetyltransferase] S-acetyldihydrolipoyllysine <=> Acetyl-CoA + Enzyme N6-(dihydrolipoyl)lysine. Acetyl-CoA + Enzyme N6-(dihydrolipoyl)lysine <=> CoA + [Dihydrolipoyllysine-residue acetyltransferase] S-acetyldihydrolipoyllysine (R02569, EC 2.3.1.12). Catalysed by pyruvate dehydrogenase E2 component (dihydrolipoyllysine-residue acetyltransferase): aceF (MAO6_08580).
  Alternative to steps 1-3: Pyruvate => Acetyl-CoA. Pyruvate + CoA + NAD+ <=> Acetyl-CoA + CO2 + NADH + H+ (R00209, EC 1.2.1.104). Catalysed by pyruvate dehydrogenase E1 component: aceE; dihydrolipoyl dehydrogenase: MAO6_06240, lpdA_1 (MAO6_08590); pyruvate dehydrogenase E2 component (dihydrolipoyllysine-residue acetyltransferase): aceF.
(4) Enzyme N6-(dihydrolipoyl)lysine <=> Enzyme N6-(lipoyl)lysine. Enzyme N6-(dihydrolipoyl)lysine + NAD+ <=> Enzyme N6-(lipoyl)lysine + NADH + H+ (R07618, EC 1.8.1.4). Catalysed by dihydrolipoyl dehydrogenase: MAO6_06240, lpdA_1.

Further reactions:
  Phosphoenolpyruvate => Oxaloacetate. Orthophosphate + Oxaloacetate <=> H2O + Phosphoenolpyruvate + CO2 (R00345, EC 4.1.1.31). Catalysed by phosphoenolpyruvate carboxylase: ppc (MAO6_01770).
  Acetyl-CoA <=> Acetyl phosphate. Acetyl-CoA + Orthophosphate <=> CoA + Acetyl phosphate (R00230, EC 2.3.1.8). Catalysed by phosphate acetyltransferase: pta (MAO6_14230).
  Phosphoenolpyruvate => Pyruvate. ATP + Pyruvate <=> ADP + Phosphoenolpyruvate (R00200, EC 2.7.1.40). Catalysed by pyruvate kinase: pykF (MAO6_07830).
  Acetyl-CoA + Formate <=> Pyruvate. Acetyl-CoA + Formate <=> CoA + Pyruvate (R00212, EC 2.3.1.54). Catalysed by formate C-acetyltransferase: pflB (MAO6_24420).
  Acetate <=> Acetyl adenylate. ATP + Acetate <=> Diphosphate + Acetyl adenylate (R00316, EC 6.2.1.1). Catalysed by acetyl-CoA synthetase: acs (MAO6_01680).
  Acetyl adenylate <=> Acetyl-CoA. Acetyl adenylate + CoA <=> AMP + Acetyl-CoA (R00236, EC 6.2.1.1). Catalysed by acetyl-CoA synthetase: acs.
  Acetyl-CoA => Malonyl-CoA. ATP + Acetyl-CoA + HCO3- <=> ADP + Orthophosphate + Malonyl-CoA (R00742, EC 6.4.1.2). Catalysed by acetyl-CoA carboxylase, biotin carboxylase subunit: accC (MAO6_01710); acetyl-CoA carboxylase carboxyl transferase subunit beta: accD (MAO6_12680).
  Phosphoenolpyruvate => Pyruvate. Nucleoside triphosphate + Pyruvate <=> NDP + Phosphoenolpyruvate (R02320, EC 2.7.1.40). Catalysed by pyruvate kinase: pykF.
  Fumarate => Succinate. Quinone + Succinate <=> Hydroquinone + Fumarate (R02164, EC 1.3.5.1). Catalysed by succinate dehydrogenase flavoprotein subunit: frdA (MAO6_04610); succinate dehydrogenase subunit C: frdC (MAO6_04590).
  Acetaldehyde <=> Acetyl-CoA. Acetaldehyde + CoA + NAD+ <=> Acetyl-CoA + NADH + H+ (R00228, EC 1.2.1.10). Catalysed by acetaldehyde dehydrogenase / alcohol dehydrogenase: adhE (MAO6_25000).
  Ethanol <=> Acetaldehyde. Ethanol + NAD+ <=> Acetaldehyde + NADH + H+ (R00754, EC 1.1.1.1). Catalysed by acetaldehyde dehydrogenase / alcohol dehydrogenase: adhE.
  (R)-S-Lactoylglutathione <=> Methylglyoxal. (R)-S-Lactoylglutathione <=> Glutathione + Methylglyoxal (R02530, EC 4.4.1.5). Catalysed by lactoylglutathione lyase: gloA (MAO6_26650).

Modules complete in this genome:
  Pyruvate oxidation, pyruvate => acetyl-CoA (M00307)
